# Phytohormone action > abscisic acid > perception and signalling > receptor activities > plasma membrane-localized receptor (GTG)

Organism: Tarenaya hassleriana
Source: MapMan bin assignment (PLAZA 5.0)

Genes assigned to this bin (1):
- THA.LOC104805716

Identifier: 11.1.2.1.4
Parent bin: Phytohormone action > abscisic acid > perception and signalling > receptor activities
